L-methionine degradation I (to L-homocysteine)

Organism: Solanum melongena
Source: EggplantCyc enzyme list, placed on PMN pathways by enzyme name (computationally predicted pathway/genome database)

Reactions in order:
1. ATP + L-methionine + H2O => S-adenosyl-L-methionine + phosphate + diphosphate (EC 2.5.1.6; S-ADENMETSYN-RXN)
   enzyme: methionine adenosyltransferase, encoded by SME2.5_21622.1_G00001.1, SME2.5_25153.1_G00002.1, SME2.5_00187.1_G00013.1, SME2.5_07249.1_G00002.1, SME2.5_07301.1_G00003.1, SME2.5_00004.1_G00028.1
2. S-adenosyl-L-methionine + a demethylated methyl acceptor => S-adenosyl-L-homocysteine + a methylated methyl acceptor + H+ (EC 2.1.1; RXN-7605)
   no enzyme is linked to this step in the database
3. S-adenosyl-L-homocysteine + H2O => L-homocysteine + adenosine (EC 3.3.1.1; ADENOSYLHOMOCYSTEINASE-RXN)
   enzyme: adenosylhomocysteinase, encoded by SME2.5_00625.1_G00009.1, SME2.5_09846.1_G00004.1

Genes (8): SME2.5_21622.1_G00001.1, SME2.5_25153.1_G00002.1, SME2.5_00187.1_G00013.1, SME2.5_07249.1_G00002.1, SME2.5_07301.1_G00003.1, SME2.5_00004.1_G00028.1, SME2.5_00625.1_G00009.1, SME2.5_09846.1_G00004.1

Identifier: METHIONINE-DEG1-PWY
Pathway class: L-methionine Degradation
Evidence in the reference record: computational

Summary (from the reference record of this pathway):
In the degradation pathway shown here, L-methionine is first metabolized toS-adenosyl-L-methionine (SAM), a compound that mediates most biological methylations. In the second reaction, the S-methyl group is transferred to other acceptors in a transmethylation step. The product, S-adenosyl-L-homocysteine, is then hydrolyzed to L-homocysteine and adenosine. L-homocysteine is a branch point. In rats and humans approximately half of the homocysteine formed is remethylated back to methionine via two salvage pathways, one involving methionine synthase (EC 2.1.1.13), and the other involving betaine-homocysteine S-methyltransferase (EC 2.1.1.5) (see methionine salvage II (mammalia)). The remainder of the homocysteine is degraded further. The first step is the condensation with serine to form L-cystathionine. cystathionine γ-lyase catalyzes cleavage of the C-γ-S bond of L-cystathionine, yielding L-cysteine, 2-oxobutanoate and ammonia in a transsulfuration reaction (see cysteine biosynthesis/homocysteine degradation) [PMID 3309559, 15539209].
